External stimuli response > pathogen > pattern-triggered immunity (PTI) network > nematode elicitor response
Aquilegia oxysepala, MapMan bin assignment (PLAZA 5.0)

Identifier: 26.9.1.3
Parent bin: External stimuli response > pathogen > pattern-triggered immunity (PTI) network
Child terms with annotated genes: External stimuli response > pathogen > pattern-triggered immunity (PTI) network > nematode elicitor response > receptor protein kinase (NILR) (1)

External stimuli response > pathogen > pattern-triggered immunity (PTI) network > nematode elicitor response > receptor protein kinase (NILR) (1):
Aqoxy3G03541
